Pathway: Oxidative phosphorylation - Jatrophihabitans telluris
KEGG pathway jtl00190
Organism: Jatrophihabitans telluris (Prokaryotes > Bacteria > Actinomycetota > Jatrophihabitans)
Derived from the reference map by orthology, which does not show that the pathway is active here.
Only part of this genome's gene assignments is listed here.
Class: Metabolism > Energy metabolism

[Reactions]
Succinate + Quinone => Fumarate + Hydroquinone. Quinone + Succinate <=> Hydroquinone + Fumarate (R02164, EC 1.3.5.1). Catalysed by succinate dehydrogenase cytochrome b subunit: M6D93_00410.
Ubiquinone + NADH + H+ => Ubiquinol + NAD+. Ubiquinone + NADH + H+ + 4 H+ <=> Ubiquinol + NAD+ + 4 H+ (R11945, EC 7.1.1.2). Catalysed by NADH-quinone oxidoreductase subunit E: nuoE (M6D93_17485); NADH-quinone oxidoreductase subunit F: nuoF (M6D93_17480); NADH-quinone oxidoreductase subunit G: M6D93_17475; NADH-quinone oxidoreductase subunit H: nuoH (M6D93_17470); NADH-quinone oxidoreductase subunit I: nuoI (M6D93_17465); NADH-quinone oxidoreductase subunit K: nuoK (M6D93_17455); NADH-quinone oxidoreductase subunit L: nuoL (M6D93_17450); NADH-quinone oxidoreductase subunit N: nuoN (M6D93_17440).

[Other genes on the map]
atpB (M6D93_07630): F-type H+-transporting ATPase subunit a [K02108]
M6D93_07640: F0F1 ATP synthase subunit B [K02109]
atpE (M6D93_07635): F-type H+-transporting ATPase subunit c [K02110]
atpA (M6D93_07650): F-type H+/Na+-transporting ATPase subunit alpha [K02111; EC 7.1.2.2, 7.2.2.1]
atpD (M6D93_07660): F-type H+/Na+-transporting ATPase subunit beta [K02112; EC 7.1.2.2, 7.2.2.1]
ctaD (M6D93_14925): cytochrome c oxidase subunit I [K02274; EC 7.1.1.9]
coxB (M6D93_13205): cytochrome c oxidase subunit II [K02275; EC 7.1.1.9]
ppk2 (M6D93_00830): polyphosphate kinase [K22468; EC 2.7.4.34]
M6D93_13200: cytochrome c oxidase subunit 4 [K27109; EC 7.1.1.9]

[Modules complete in this genome]
NADH:quinone oxidoreductase, prokaryotes (M00144)
Cytochrome c oxidase, prokaryotes (M00155)
F-type ATPase, prokaryotes and chloroplasts (M00157)
